A KEGG organism pathway
Organism: Metallosphaera tengchongensis (Prokaryotes > Archaea > Thermoproteota > Metallosphaera)
Derived from the reference map by orthology, which does not show that the pathway is active here.

Genes:
- GWK48_04445: DNA primase [K02316; EC 2.7.7.101]
- GWK48_04860: ribonuclease HI family protein [K03469; EC 3.1.26.4]
- GWK48_09060: ribonuclease HII [K03470; EC 3.1.26.4]
- GWK48_03035: DNA-directed DNA polymerase I [K02319; EC 2.7.7.7]
- GWK48_04450: DNA polymerase II [K02319; EC 2.7.7.7]
- GWK48_07755: DNA polymerase II [K02319; EC 2.7.7.7]
- GWK48_03530: minichromosome maintenance protein MCM [K10726; EC 5.6.2.3]
- priS (GWK48_02615): DNA primase small subunit PriS [K02683; EC 2.7.7.102]
- GWK48_03060: DNA primase regulatory subunit PriL [K18882]
- GWK48_02620: DNA polymerase sliding clamp [K04802]
- pcn (GWK48_04880): proliferating cell nuclear antigen (pcna) [K04802]
- GWK48_04930: DNA polymerase sliding clamp [K04802]
- GWK48_03360: replication factor C small subunit [K04801]
- GWK48_03365: replication factor C large subunit [K04800]
- GWK48_05865: flap endonuclease-1 [K04799; EC 3.1.-.-]
- GWK48_06015: ATP-dependent DNA ligase [K10747; EC 6.5.1.1, 6.5.1.6, 6.5.1.7]

Name of this pathway: DNA replication - Metallosphaera tengchongensis
KEGG pathway mten03030
Class: Genetic Information Processing > Replication and repair

A complex network of interacting proteins and enzymes is required for DNA replication. Generally, DNA replication follows a multistep enzymatic pathway. At the DNA replication fork, a DNA helicase (DnaB or MCM complex) precedes the DNA synthetic machinery and unwinds the duplex parental DNA in cooperation with the SSB or RPA. On the leading strand, replication occurs continuously in a 5 to 3 direction, whereas on the lagging strand, DNA replication occurs discontinuously by synthesis and joining of short Okazaki fragments. In prokaryotes, the leading strand replication apparatus consists of a DNA polymerase (pol III core), a sliding clamp (beta), and a clamp loader (gamma delta complex). The DNA primase (DnaG) is needed to form RNA primers. Normally, during replication of the lagging-strand DNA template, an RNA primer is removed either by an RNase H or by the 5 to 3 exonuclease activity of DNA pol I, and the DNA ligase joins the Okazaki fragments. In eukaryotes, three DNA polymerases (alpha, delta, and epsilon) have been identified. DNA primase forms a permanent complex with DNA polymerase alpha. PCNA and RFC function as a clamp and a clamp loader. FEN 1 and RNase H1 remove the RNA from the Okazaki fragments and DNA ligase I joins the DNA.
